Gut microbiome atlas model msp_0094: Nitrogen metabolism
Organism: unclassified Roseburia (metagenomic species pangenome msp_0094)
5 reactions.
The model file names no subsystems; reactions are grouped by the subsystem or pathway that their identifiers have in BiGG, VMH, KEGG or MetaCyc, so a group may be only a fragment of its pathway.

reaction | equation | compartment | EC | gene rule | PMID
Carbonic acid hydro-lyase | H+ + H2CO3 <=> H2O + CO2 | cytosol | 4.2.1.1 | - | -
Ammonia:(acceptor) oxidoreductase | NADH + 2 H+ + Hydroxylamine => H2O + NAD + NH3 | cytosol | 1.7.1.10, 1.7.99.1 | - | -
ATP:carbamate phosphotransferase | ADP + Carbamoylphosphate => ATP + H+ + Carbamate | cytosol | 2.7.2.2 | - | -
ammonia:ferricytochrome-c oxidoreductase | 2 H2O + NH3 + 6 Cytochrome c3+ => 8 H+ + Nitrite + 6 Cytochrome c2+ | cytosol | 1.7.2.2 | - | -
ethylnitronate:oxygen 2-oxidoreductase (nitrite-forming) | O2 + FMNH2 + Ethylnitronate => H2O + FMN + Acetaldehyde + Nitrite | cytosol | 1.13.12.16 | - | -